mTOR signaling pathway - Nicrophorus vespilloides (burying beetle)
KEGG pathway nvl04150
Organism: Nicrophorus vespilloides (burying beetle) (Eukaryotes > Animals > Insects > Coleoptera)
Derived from the reference map by orthology, which does not show that the pathway is active here.
Class: Environmental Information Processing > Signal transduction

The mammalian (mechanistic) target of rapamycin (mTOR) is a highly conserved serine/threonine protein kinase, which exists in two complexes termed mTOR complex 1 (mTORC1) and 2 (mTORC2). mTORC1 contains mTOR, Raptor, PRAS40, Deptor, mLST8, Tel2 and Tti1. mTORC1 is activated by the presence of growth factors, amino acids, energy status, stress and oxygen levels to regulate several biological processes, including lipid metabolism, autophagy, protein synthesis and ribosome biogenesis. On the other hand, mTORC2, which consists of mTOR, mSin1, Rictor, Protor, Deptor, mLST8, Tel2 and Tti1, responds to growth factors and controls cytoskeletal organization, metabolism and survival.

Interactions and regulation (reference wiring, genes placed by orthology):
  Key: -> activation, -| inhibition, => induced expression, =| repressed expression, --- binding, -+- dissociation, ..> indirect effect, -/- lost interaction, ... state change.
  mnd/JhI-21/gb --- CD98hc

Genes:
  mnd (108556361): large neutral amino acids transporter small subunit 2 isoform X1 [K13780]
  JhI-21 (108561461): Y+L amino acid transporter 2 [K13780]
  gb (108562570): Y+L amino acid transporter 2 [K13780]
  CD98hc (108557296): maltase A2 isoform X1 [K06519]
  108564656: sodium-coupled neutral amino acid transporter 9 homolog isoform X1 [K14995]
  108562512: V-type proton ATPase catalytic subunit [K02145; EC 7.1.2.2]
  Vha55 (108563306): V-type proton ATPase subunit [K02147]
  Vha44 (108566170): V-type proton ATPase subunit [K02148]
